Pyridoxal 5'-phosphate biosynthesis in Kytococcus aerolatus

Class: Cofactor biosynthesis. Proteins placed by automatic annotation (unreviewed entries).

Member: pyridoxal 5'-phosphate synthase (glutamine hydrolyzing) (EC 4.3.3.6). Genes: pdxS (SAMN05445756_0256, A0A212T2T1)
  aldehydo-D-ribose 5-phosphate + D-glyceraldehyde 3-phosphate + L-glutamine = pyridoxal 5'-phosphate + L-glutamate + phosphate + 3 H2O + H(+) [RHEA:31507]
Member: pyridoxal 5'-phosphate synthase (glutamine hydrolyzing) (EC 4.3.3.6); glutaminase (EC 3.5.1.2). Genes: pdxT (SAMN05445756_0255, A0A212T2R4)
  aldehydo-D-ribose 5-phosphate + D-glyceraldehyde 3-phosphate + L-glutamine = pyridoxal 5'-phosphate + L-glutamate + phosphate + 3 H2O + H(+) [RHEA:31507]
  L-glutamine + H2O = L-glutamate + NH4(+) [RHEA:15889]
